Ubiquinone biosynthesis in Chiloscyllium punctatum

Class: Cofactor biosynthesis. Proteins placed by automatic annotation (unreviewed entries).

Member: 2-methoxy-6-polyprenyl-1,4-benzoquinol methylase (EC 2.1.1.201). Genes: COQ5 (chiPu_0008423, A0A401SHT3)
  a 2-methoxy-6-(all-trans-polyprenyl)benzene-1,4-diol + S-adenosyl-L-methionine = a 5-methoxy-2-methyl-3-(all-trans-polyprenyl)benzene-1,4-diol + S-adenosyl-L-homocysteine + H(+) [RHEA:28286]
Member: 3-demethylubiquinol 3-O-methyltransferase (EC 2.1.1.64); polyprenyldihydroxybenzoate methyltransferase (EC 2.1.1.114). Genes: COQ3 (chiPu_0002606, A0A401S1E9)
  a 3-demethylubiquinol + S-adenosyl-L-methionine = a ubiquinol + S-adenosyl-L-homocysteine + H(+) [RHEA:44380]
  a 3-demethylubiquinone + S-adenosyl-L-methionine = a ubiquinone + S-adenosyl-L-homocysteine [RHEA:81215]
  a 3,4-dihydroxy-5-(all-trans-polyprenyl)benzoate + S-adenosyl-L-methionine = a 4-hydroxy-3-methoxy-5-(all-trans-polyprenyl)benzoate + S-adenosyl-L-homocysteine + H(+) [RHEA:44452]
Member: 4-hydroxybenzoate polyprenyltransferase (EC 2.5.1.39). Genes: COQ2 (chiPu_0008179, A0A401SH48)
  an all-trans-polyprenyl diphosphate + 4-hydroxybenzoate = a 4-hydroxy-3-(all-trans-polyprenyl)benzoate + diphosphate [RHEA:44504]
  all-trans-decaprenyl diphosphate + 4-hydroxybenzoate = 4-hydroxy-3-(all-trans-decaprenyl)benzoate + diphosphate [RHEA:44564]
  all-trans-nonaprenyl diphosphate + 4-hydroxybenzoate = 4-hydroxy-3-(all-trans-nonaprenyl)benzoate + diphosphate [RHEA:17709]
Member: 4-hydroxybenzoate polyprenyltransferase (EC 2.5.1.39). Genes: chiPu_0010625 (A0A401SP35)
  all-trans-decaprenyl diphosphate + 4-hydroxybenzoate = 4-hydroxy-3-(all-trans-decaprenyl)benzoate + diphosphate [RHEA:44564]
  menadiol + (2E,6E,10E)-geranylgeranyl diphosphate = menaquinol-4 + diphosphate [RHEA:74083]
Member: 4-hydroxy-3-polyprenylbenzoate 5-hydroxylase (EC 1.14.15.45); 2-methoxy-6-polyprenylphenol 4-hydroxylase (EC 1.14.15.46). Genes: COQ6 (chiPu_0012795, A0A401SVA0)
  a 4-hydroxy-3-(all-trans-polyprenyl)benzoate + 2 reduced [2Fe-2S]-[ferredoxin] + O2 + 2 H(+) = a 3,4-dihydroxy-5-(all-trans-polyprenyl)benzoate + 2 oxidized [2Fe-2S]-[ferredoxin] + H2O [RHEA:81195]
  a 2-methoxy-6-(all-trans-polyprenyl)phenol + 2 reduced [2Fe-2S]-[ferredoxin] + O2 + 2 H(+) = a 2-methoxy-6-(all-trans-polyprenyl)benzene-1,4-diol + 2 oxidized [2Fe-2S]-[ferredoxin] + H2O [RHEA:81183]
Other members. Genes: chiPu_0022368 (A0A401RK60), chiPu_0018042 (A0A401RKW0)
